Siroheme biosynthesis in Oceanibacterium hippocampi

Class: Porphyrin-containing compound metabolism. Proteins placed by automatic annotation (unreviewed entries).

Other members. Genes: cobA (OCH7691_02534, A0A1Y5TAQ7)
